EMBL GEMs Polynucleobacter duraquae MWH MoK4: Murein Biosynthesis
Organism: Polynucleobacter duraquae MWH MoK4
11 reactions and 6 genes.
The model file names no subsystems; reactions are grouped by the subsystem or pathway that their identifiers have in BiGG, VMH, KEGG or MetaCyc, so a group may be only a fragment of its pathway.

- H2O + Two linked disacharide pentapeptide and tripeptide murein units (uncrosslinked, middle of chain) → D-Alanine + Two linked disacharide tetrapeptide and tripeptide murein units (uncrosslinked, middle of chain) in the periplasm. Murein D,D-carboxypeptidase (murein5p3p) (periplasm) (EC 3.4.16.4), encoded by WP_046331287.1.
- H2O + Two linked disacharide tetrapeptide and tripeptide murein units (uncrosslinked, middle of chain) → D-Alanine + Two linked disacharide tripeptide murein units (uncrosslinked, middle of chain) in the periplasm. Murein L,D-carboxypeptidase (murein4p3p) (periplasm) (EC 3.4.17.13), no gene assigned.
- 2 Undecaprenyl-diphospho-N-acetylmuramoyl-(N-acetylglucosamine)-L-ala-D-glu-meso-2,6-diaminopimeloyl-D-ala-D-ala [cytosol] → 2 H+ [cytosol] + 2 Undecaprenyl diphosphate [cytosol] + Two linked disacharide pentapeptide murein units (uncrosslinked, middle of chain) [periplasm]. Murein polymerizing transglycosylase, encoded by WP_046329400.1 or (WP_046329400.1 and WP_046330745.1).
- Two linked disacharide pentapeptide murein units (uncrosslinked, middle of chain) → D-Alanine + Two disacharide linked murein units, pentapeptide crosslinked tetrapeptide (A2pm->D-ala) (middle of chain) in the periplasm. Murein crosslinking transpeptidase 1A:(A2pm->D-ala) (periplasm), encoded by WP_046329400.1 or WP_046329457.1 or WP_046330977.1.
- Two linked disacharide pentapeptide murein units (uncrosslinked, middle of chain) → D-Alanyl-D-alanine + Two disacharide linked murein units, pentapeptide corsslinked tripeptide (A2pm->A2pm) (middle of chain) in the periplasm. Murein crosslinking transpeptidase 1B:(A2pm->A2pm) (periplasm), encoded by WP_046329400.1.
- H2O + Two linked disacharide pentapeptide murein units (uncrosslinked, middle of chain) → D-Alanine + Two linked disacharide pentapeptide and tetrapeptide murein units (uncrosslinked, middle of chain) in the periplasm. Murein D,D-carboxypeptidase (murein5p5p) (periplasm) (EC 3.4.16.4), encoded by WP_046331287.1.
- H2O + Two linked disacharide pentapeptide and tetrapeptide murein units (uncrosslinked, middle of chain) → D-Alanine + Two linked disacharide tetrapeptide murein units (uncrosslinked, middle of chain) in the periplasm. Murein D,D-carboxypeptidase (murein5p4p) (periplasm) (EC 3.4.16.4), encoded by WP_046331287.1.
- H2O + Two linked disacharide tetrapeptide murein units (uncrosslinked, middle of chain) → D-Alanine + Two linked disacharide tetrapeptide and tripeptide murein units (uncrosslinked, middle of chain) in the periplasm. Murein L,D-carboxypeptidase (murein4p4p) (periplasm) (EC 3.4.17.13), no gene assigned.
- Undecaprenyl-diphospho-N-acetylmuramoyl-(N-acetylglucosamine)-L-ala-D-glu-meso-2,6-diaminopimeloyl-D-ala-D-ala [cytosol] + Two linked disacharide pentapeptide murein units (uncrosslinked, middle of chain) [periplasm] → H+ [cytosol] + Undecaprenyl diphosphate [cytosol] + Three linked disacharide pentapeptide murein units (uncrosslinked, middle of chain) [periplasm]. Murein polymerizing transglycosylase 2 (three linked units), encoded by WP_046329400.1 or WP_046329507.1 or (WP_046329400.1 and WP_046330745.1).
- Three linked disacharide pentapeptide murein units (uncrosslinked, middle of chain) → 2 D-Alanine + Three disacharide linked murein units (pentapeptide crosslinked tetrapeptide (A2pm->D-ala) tetrapeptide corsslinked tetrapeptide (A2pm->D-ala)) (middle of chain) in the periplasm. Murein crosslinking transpeptidase 1A:(A2pm->D-ala) (periplasm), encoded by WP_046329400.1 or WP_046329457.1 or WP_046330977.1.
- H2O + Three disacharide linked murein units (pentapeptide crosslinked tetrapeptide (A2pm->D-ala) tetrapeptide corsslinked tetrapeptide (A2pm->D-ala)) (middle of chain) → D-Alanine + Three disacharide linked murein units (tetrapeptide crosslinked tetrapeptide (A2pm->D-ala) & tetrapeptide corsslinked tetrapeptide (A2pm->D-ala)) (middle of chain) in the periplasm. Murein D,D-carboxypeptidase (murein5px4px4p) (periplasm) (EC 3.4.16.4), encoded by WP_046331287.1.

Genes: WP_046329400.1, WP_046329457.1, WP_046330977.1, WP_046331287.1, WP_046330745.1, WP_046329507.1